1-deoxy-D-xylulose 5-phosphate biosynthesis in Lutispora thermophila DSM 19022

Class: Metabolic intermediate biosynthesis. Proteins placed by automatic annotation (unreviewed entries).

Sub-pathway: 1-deoxy-D-xylulose 5-phosphate from D-glyceraldehyde 3-phosphate and pyruvate
Step 1 of 1: 1-deoxy-D-xylulose-5-phosphate synthase (EC 2.2.1.7). Genes: dxs (SAMN02745176_01833, A0A1M6F622)
  D-glyceraldehyde 3-phosphate + pyruvate + H(+) = 1-deoxy-D-xylulose 5-phosphate + CO2 [RHEA:12605]
